Organism: Cryomyces minteri. Proteins placed by automatic annotation (unreviewed entries).

Sub-pathway: 7,8-dihydroneopterin triphosphate from GTP
Step 1 of 1: GTP cyclohydrolase I (EC 3.5.4.16). Genes: B0A49_01692 (A0A4U0XN99)
  GTP + H2O = 7,8-dihydroneopterin 3'-triphosphate + formate + H(+) [RHEA:17473]

Pathway: 7,8-dihydroneopterin triphosphate biosynthesis (cofactor biosynthesis) in Cryomyces minteri.
